A KEGG organism pathway
Organism: Aquila chrysaetos chrysaetos (golden eagle) (Eukaryotes > Animals > Birds > Accipitriformes)
The steps and any description are KEGG's general ones. This genome's genes are matched to them by orthology.

[Interactions and regulation (reference wiring, genes placed by orthology)]
- GNAS activates ADCY1 group (ADCY1, ADCY2, ADCY3, ADCY5, ADCY6, ADCY7, ADCY8, ADCY9).
- WNT2B group (WNT2B, WNT2, WNT3A, WNT3, WNT4, WNT5A, WNT5B, WNT6, WNT7A, WNT7B, WNT8A, WNT8B, WNT9A, WNT9B, WNT10A, WNT11, WNT16, WNT1, 115343886 [WNT4], 115333836 [WNT11]) activates FZD2 group (FZD2, FZD3, FZD4, FZD8, FZD5, FZD6, FZD1, FZD7, FZD10, FZD9) by phosphorylation.
- FZD2 group activates GNAO1/115337123 [GNAQ]/121232877 [GNAQ] by phosphorylation.
- GNAO1/115337123 [GNAQ]/121232877 [GNAQ] activates DVL1/DVL3 by phosphorylation.
- DVL1/DVL3 inhibits GSK3B.
- GSK3B inhibits CTNNB1 by phosphorylation.
- CTNNB1 activates TCF7 group (TCF7, TCF7L1, TCF7L2, LEF1).
- TCF7 group induces expression of MITF.
- PRKACB activates the complex of CREBBP/EP300 + CREB1 group (CREB1, CREB3, CREB3L1, CREB3L4, CREB3L3, CREB3L2, 121232780 [CREB3]) by phosphorylation.
- The complex of CREBBP/EP300 + CREB1 group induces expression of MITF.
- KITLG activates KIT.
- KIT activates HRAS/KRAS/NRAS.
- HRAS/KRAS/NRAS activates RAF1.
- RAF1 activates MAP2K1/MAP2K2 by phosphorylation.
- MAP2K1/MAP2K2 activates MAPK1 by phosphorylation.
- MAPK1 activates MITF by phosphorylation.
- MITF induces expression of TYR, TYRP1 and DCT.
- EDN1 activates EDNRB/115333912 [EDNRB].
- EDNRB/115333912 [EDNRB] activates GNAO1 group (GNAO1, GNAI3, GNAI1, GNAI2).
- GNAO1 group activates PLCB4/PLCB1/PLCB2.
- PLCB4/PLCB1/PLCB2 is linked to CALML4 group (CALML4, CALM2, CALM1, 115337680 [CALM], 115338111 [CALM], 115342303 [CALM]) via Calcium cation.
- PLCB4/PLCB1/PLCB2 is linked to PRKCA/PRKCB via Diacylglycerol.
- CALML4 group activates CAMK2A group (CAMK2A, CAMK2D, CAMK2G, CAMK2B).
- PRKCA/PRKCB acts indirectly on PRKACB.
- PRKCB activates TYR by phosphorylation.

[Genes]
- POMC (115351199): pro-opiomelanocortin [K05228]
- ASIP (115339125): agouti-signaling protein isoform X1 [K08725]
- GNAS (115338819): guanine nucleotide-binding protein G(s) subunit alpha isoform X1 [K04632]
- ADCY1 (115352949): adenylate cyclase type 1 [K08041; EC 4.6.1.1]
- ADCY2 (115353041): adenylate cyclase type 2 isoform X1 [K08042; EC 4.6.1.1]
- ADCY3 (115351414): adenylate cyclase type 3 [K08043; EC 4.6.1.1]
- ADCY5 (115342497): adenylate cyclase type 5 [K08045; EC 4.6.1.1]
- ADCY6 (115351035): adenylate cyclase type 6 [K08046; EC 4.6.1.1]
- ADCY7 (115345521): adenylate cyclase type 7 isoform X1 [K08047; EC 4.6.1.1]
- ADCY8 (115340454): LOW QUALITY PROTEIN: adenylate cyclase type 8 [K08048; EC 4.6.1.1]
- ADCY9 (115336030): adenylate cyclase type 9 isoform X1 [K08049; EC 4.6.1.1]
- PRKACB (115349379): cAMP-dependent protein kinase catalytic subunit beta isoform X1 [K04345; EC 2.7.11.11]
- CREB1 (115342851): cyclic AMP-responsive element-binding protein 1 isoform X1 [K05870]
- CREB3 (115336765): cyclic AMP-responsive element-binding protein 3 [K09048]
- CREB3L1 (115337468): cyclic AMP-responsive element-binding protein 3-like protein 1 isoform X1 [K09048]
- CREB3L4 (115345303): cyclic AMP-responsive element-binding protein 3-like protein 4 isoform X1 [K09048]
- CREB3L3 (115349297): cyclic AMP-responsive element-binding protein 3-like protein 3 isoform X1 [K09048]
- CREB3L2 (115352281): cyclic AMP-responsive element-binding protein 3-like protein 2 isoform X1 [K09048]
- 121232780: cyclic AMP-responsive element-binding protein 3-like isoform X1 [K09048]
- CREBBP (115335526): CREB-binding protein isoform X3 [K04498; EC 2.3.1.48]
- EP300 (115352350): histone acetyltransferase p300 isoform X1 [K04498; EC 2.3.1.48]
- MITF (115353868): microphthalmia-associated transcription factor isoform X4 [K09455]
- WNT1 (115351113): LOW QUALITY PROTEIN: proto-oncogene Wnt-1 [K03209]
- WNT2B (115335433): protein Wnt-2b [K00182]
- WNT2 (115342257): protein Wnt-2 [K00182]
- WNT3A (115339363): protein Wnt-3a [K00312]
- WNT3 (115344707): proto-oncogene Wnt-3 [K00312]
- WNT4 (115343217): protein Wnt-4 [K00408]
- 115343886: protein Wnt-4a-like [K00408]
- WNT5A (115333352): protein Wnt-5a isoform X1 [K00444]
- WNT5B (115352517): protein Wnt-5b [K00444]
- WNT6 (115343354): LOW QUALITY PROTEIN: protein Wnt-6 [K00445]
- WNT7A (115333382): protein Wnt-7a [K00572]
- WNT7B (115352672): protein Wnt-7b isoform X1 [K00572]
- WNT8A (115334136): protein Wnt-8a [K00714]
- WNT8B (115348071): protein Wnt-8b [K00714]
- WNT9A (115339845): protein Wnt-9a [K01064]
- WNT9B (115345239): protein Wnt-9b [K01064]
- WNT10A (115342861): protein Wnt-10a [K01357]
- 115333836: protein Wnt-11b-like isoform X1 [K01384]
- WNT11 (115353549): protein Wnt-11 isoform X1 [K01384]
- WNT16 (115341993): protein Wnt-16 [K01558]
- FZD1 (115339009): frizzled-1 [K02432]
- FZD7 (115343029): frizzled-7 [K02432]
- FZD2 (115344209): frizzled-2 [K02235]
- FZD3 (115351181): frizzled-3 [K02329]
- FZD4 (115353477): frizzled-4 [K02354]
- FZD8 (115339834): LOW QUALITY PROTEIN: frizzled-8 [K02375]
- FZD5 (115343375): frizzled-5 [K02375]
- FZD6 (115340565): frizzled-6 [K02376]
- FZD10 (115346534): frizzled-10 [K02842]
- FZD9 (115347601): frizzled-9 [K02842]
- GNAO1 (115345392): guanine nucleotide-binding protein G(o) subunit alpha isoform X1 [K04534]
- 115337123: guanine nucleotide-binding protein G(q) subunit alpha isoform X1 [K04634]
- 121232877: guanine nucleotide-binding protein G(q) subunit alpha isoform X1 [K04634]
- DVL1 (115342686): segment polarity protein dishevelled homolog DVL-1 isoform X1 [K02353]
- DVL3 (115347399): segment polarity protein dishevelled homolog DVL-3 isoform X1 [K02353]
- GSK3B (115344107): glycogen synthase kinase-3 beta isoform X1 [K03083; EC 2.7.11.26]
- CTNNB1 (115338857): catenin beta-1 isoform X1 [K02105]
- TCF7 (115334089): transcription factor 7 isoform X3 [K02620]
- TCF7L1 (115349900): LOW QUALITY PROTEIN: transcription factor 7-like 1 [K04490]
- TCF7L2 (115348196): transcription factor 7-like 2 isoform X1 [K04491]
- LEF1 (115343254): lymphoid enhancer-binding factor 1 isoform X1 [K04492]
- KITLG (115336149): kit ligand isoform X1 [K05461]
- KIT (115345123): mast/stem cell growth factor receptor Kit [K05091; EC 2.7.10.1]
- HRAS (115351819): GTPase HRas [K02833]
- KRAS (115352540): GTPase KRas isoform X2 [K07827]
- NRAS (115335439): GTPase NRas isoform X1 [K07828]
- RAF1 (115353699): RAF proto-oncogene serine/threonine-protein kinase isoform X1 [K04366; EC 2.7.11.1]
- MAP2K1 (115342153): dual specificity mitogen-activated protein kinase kinase 1 [K04368; EC 2.7.12.2]
- MAP2K2 (115349300): dual specificity mitogen-activated protein kinase kinase 2 isoform X1 [K04369; EC 2.7.12.2]
- MAPK1 (115346261): mitogen-activated protein kinase 1 [K04371; EC 2.7.11.24]
- TYR (115353600): tyrosinase isoform X1 [K00505; EC 1.14.18.1]
- TYRP1 (115337453): 5,6-dihydroxyindole-2-carboxylic acid oxidase [K00506; EC 1.14.18.-]
- DCT (115350766): L-dopachrome tautomerase [K01827; EC 5.3.3.12]
- EDN1 (115353157): endothelin-1 [K16366]
- 115333912: endothelin receptor type B-like isoform X2 [K04198]
- EDNRB (115350714): LOW QUALITY PROTEIN: endothelin receptor type B [K04198]
- GNAI3 (115335491): guanine nucleotide-binding protein G(i) subunit alpha-3 [K04630]
- GNAI1 (115341407): guanine nucleotide-binding protein G(i) subunit alpha-1 [K04630]
- GNAI2 (115353898): guanine nucleotide-binding protein G(i) subunit alpha-2 [K04630]
- PLCB4 (115344237): 1-phosphatidylinositol 4,5-bisphosphate phosphodiesterase beta-4 isoform X1 [K05858; EC 3.1.4.11]
- PLCB1 (115344678): 1-phosphatidylinositol 4,5-bisphosphate phosphodiesterase beta-1 isoform X1 [K05858; EC 3.1.4.11]
- PLCB2 (115351830): 1-phosphatidylinositol 4,5-bisphosphate phosphodiesterase beta-2 isoform X1 [K05858; EC 3.1.4.11]
- 115337680: calmodulin-1-like [K02183]
- 115338111: calmodulin-1-like isoform X2 [K02183]
- CALML4 (115341975): calmodulin-like protein 4 isoform X1 [K02183]
- 115342303: calmodulin, striated muscle [K02183]
- CALM2 (115350477): calmodulin-2 [K02183]
- CALM1 (115351693): calmodulin-1 [K02183]
- CAMK2A (115334182): calcium/calmodulin-dependent protein kinase type II subunit alpha isoform X1 [K04515; EC 2.7.11.17]
- CAMK2D (115339366): calcium/calmodulin-dependent protein kinase type II subunit delta isoform X2 [K04515; EC 2.7.11.17]
- CAMK2G (115348367): calcium/calmodulin-dependent protein kinase type II subunit gamma isoform X1 [K04515; EC 2.7.11.17]
- CAMK2B (115349902): calcium/calmodulin-dependent protein kinase type II subunit beta isoform X1 [K04515; EC 2.7.11.17]
- PRKCA (115341437): protein kinase C alpha type isoform X1 [K02677; EC 2.7.11.13]
- PRKCB (115335844): protein kinase C beta type isoform X1 [K19662; EC 2.7.11.13]

Name of this pathway: Melanogenesis - Aquila chrysaetos chrysaetos (golden eagle)
KEGG pathway achc04916
Class: Organismal Systems > Endocrine system
